Organism: Corynebacterium tuscaniense. Proteins placed by automatic annotation (unreviewed entries).

Sub-pathway: GMP from XMP (L-Gln route)
Step 1 of 1: GMP synthase (glutamine-hydrolyzing) (EC 6.3.5.2). Genes: guaA (CJ203_06170, A0A2N6T4U5)
  XMP + L-glutamine + ATP + H2O = GMP + L-glutamate + AMP + diphosphate + 2 H(+) [RHEA:11680]

Pathway: GMP biosynthesis (purine metabolism) in Corynebacterium tuscaniense.
